One subsystem of EMBL GEMs Streptomyces lincolnensis NRRL 2936, a genome-scale metabolic model of Streptomyces lincolnensis NRRL 2936: 13 reactions and 26 genes.
The model file names no subsystems; reactions are grouped by the subsystem or pathway that their identifiers have in BiGG, VMH, KEGG or MetaCyc, so a group may be only a fragment of its pathway.

1. Aspartate kinase, EC 2.7.2.4
   L-Aspartate + ATP ⇌ 4-Phospho-L-aspartate + ADP  (cytosol)
   Genes: SLINC_RS24760 [WP_067437191_1] or SLINC_RS29095 [WP_067438894_1]

2. Aspartate-semialdehyde dehydrogenase, EC 1.2.1.11
   L-Aspartate 4-semialdehyde + Nicotinamide adenine dinucleotide phosphate + Phosphate ⇌ 4-Phospho-L-aspartate + H+ + Nicotinamide adenine dinucleotide phosphate - reduced  (cytosol)
   Genes: SLINC_RS16070 [WP_067432763_1] or SLINC_RS24765 [WP_067437194_1]

3. L-allo-threonine dehydrogenase, EC 1.1.1.381
   L-Allo-threonine + Nicotinamide adenine dinucleotide phosphate ⇌ L-2-Amino-3-oxobutanoate + H+ + Nicotinamide adenine dinucleotide phosphate - reduced  (cytosol)
   Genes: SLINC_RS20760 [WP_067435201_1] or SLINC_RS25900 [WP_067437620_1]

4. Homoserine dehydrogenase (NADPH), EC 1.1.1.3
   L-Homoserine + Nicotinamide adenine dinucleotide phosphate ⇌ L-Aspartate 4-semialdehyde + H+ + Nicotinamide adenine dinucleotide phosphate - reduced  (cytosol)
   Genes: SLINC_RS30595 [WP_067445883_1]

5. Dihydrodipicolinate synthase
   L-Aspartate 4-semialdehyde + Pyruvate → 2,3-Dihydrodipicolinate + H+ + 2 H2O  (cytosol)
   Genes: SLINC_RS15305 [WP_067432388_1] or dapA [WP_067440764_1] or SLINC_RS37600 [WP_067442896_1]

6. Dihydrodipicolinate reductase (NADPH), EC 1.3.1.26
   2,3-Dihydrodipicolinate + H+ + Nicotinamide adenine dinucleotide phosphate - reduced → Nicotinamide adenine dinucleotide phosphate + 2,3,4,5-Tetrahydrodipicolinate  (cytosol)
   Genes: dapB [WP_067440748_1]

7. Tetrahydrodipicolinate succinylase, EC 2.3.1.117
   H2O + Succinyl-CoA + 2,3,4,5-Tetrahydrodipicolinate → Coenzyme A + N-Succinyl-2-L-amino-6-oxoheptanedioate  (cytosol)
   Genes: dapD [WP_067430444_1] or SLINC_RS06510 [WP_067445097_1]

8. Succinyldiaminopimelate transaminase, EC 2.6.1.17
   2-Oxoglutarate + N-Succinyl-LL-2,6-diaminoheptanedioate ⇌ L-Glutamate + N-Succinyl-2-L-amino-6-oxoheptanedioate  (cytosol)
   Genes: SLINC_RS24475 [WP_067437051_1] or SLINC_RS29385 [WP_067439071_1]

9. Homoserine kinase, EC 2.7.1.39
   ATP + L-Homoserine → ADP + H+ + O-Phospho-L-homoserine  (cytosol)
   Genes: thrB [WP_067439668_1]

10. Threonine synthase, EC 4.2.3.1
   H2O + O-Phospho-L-homoserine → Phosphate + L-Threonine  (cytosol)
   Genes: SLINC_RS04025 [WP_067426780_1] or thrC [WP_067435002_1] or thrC [WP_067439665_1]

11. Succinyl-diaminopimelate desuccinylase, EC 3.5.1.18
   H2O + N-Succinyl-LL-2,6-diaminoheptanedioate → LL-2,6-Diaminoheptanedioate + Succinate  (cytosol)
   Genes: SLINC_RS15760 [WP_067432617_1] or SLINC_RS25940 [WP_067437630_1] or dapE [WP_067439080_1]

12. Diaminopimelate epimerase, EC 5.1.1.7
   LL-2,6-Diaminoheptanedioate ⇌ Meso-2,6-Diaminoheptanedioate  (cytosol)
   Genes: dapF [WP_067440899_1]

13. Diaminopimelate decarboxylase, EC 4.1.1.20
   Meso-2,6-Diaminoheptanedioate + H+ → CO2 + L-Lysine  (cytosol)
   Genes: SLINC_RS07060 [WP_067428032_1] or lysA [WP_067439663_1] or SLINC_RS41120 [WP_067443516_1] or WP_079164593.1

Genes: SLINC_RS16070, SLINC_RS24765, SLINC_RS24760, SLINC_RS29095, SLINC_RS20760, SLINC_RS25900, SLINC_RS07060, lysA, SLINC_RS41120, WP_079164593.1, dapF, dapB, SLINC_RS15305, dapA, SLINC_RS37600, SLINC_RS30595, thrB, SLINC_RS15760, SLINC_RS25940, dapE, SLINC_RS24475, SLINC_RS29385, dapD, SLINC_RS06510, SLINC_RS04025, thrC

Subsystem: Threonine and Lysine Metabolism